Organism: Aethionema arabicum
Source: PlantRegMap
Method: promoter scan with the factor's binding motif, no further support

Genes with the motif in their promoter (324):
AA102G00004, AA102G00105, AA102G00165, AA102G00213, AA105G00004, AA105G00014, AA105G00039, AA10G00011, AA10G00099, AA10G00275, AA10G00296, AA10G00309, AA10G00403, AA10G00491, AA1165G00002, AA118G00030, AA118G00046, AA11G00076, AA121G00007, AA123G00002, AA123G00030, AA123G00031, AA123G00032, AA123G00033, AA123G00035,
AA12G00060, AA12G00174, AA134G00008, AA1399G00002, AA13G00005, AA145G00001, AA148G00002, AA14G00088, AA14G00100, AA150G00004, AA1538G00001, AA156G00001, AA15G00169, AA15G00179, AA15G00268, AA163G00007, AA166G00003, AA16G00016, AA16G00075, AA18G00113, AA18G00144, AA18G00171, AA18G00229, AA198G00024, AA198G00025,
AA198G00033, AA19G00164, AA19G00165, AA19G00199, AA19G00282, AA19G00328, AA1G00023, AA1G00137, AA1G00138, AA1G00151, AA20G00092, AA20G00093, AA20G00102, AA20G00104, AA21G00100, AA21G00142, AA21G00271, AA21G00272, AA21G00293, AA21G00544, AA228G00016, AA22G00062, AA237G00001, AA237G00004, AA23G00051,
AA23G00052, AA23G00053, AA25G00002, AA26G00007, AA26G00176, AA26G00377, AA26G00392, AA26G00398, AA26G00407, AA26G00519, AA26G00523, AA26G00534, AA26G00638, AA26G00763, AA26G00823, AA272G00002, AA27G00036, AA27G00067, AA27G00068, AA27G00204, AA28G00032, AA290G00007, AA29G00036, AA29G00195, AA2G00033,
AA2G00079, AA2G00134, AA2G00212, AA305G00007, AA30G00267, AA31G00092, AA31G00093, AA31G00150, AA31G00178, AA31G00328, AA31G00340, AA31G00372, AA31G00436, AA31G00437, AA31G00635, AA31G00751, AA324G00004, AA32G00002, AA32G00037, AA32G00123, AA32G00187, AA32G00446, AA32G00462, AA32G00496, AA32G00530,
AA32G00736, AA32G00744, AA32G00798, AA32G00837, AA32G00879, AA32G00938, AA32G00982, AA32G01003, AA32G01004, AA32G01082, AA32G01086, AA32G01104, AA32G01120, AA32G01179, AA32G01206, AA32G01232, AA33G00047, AA33G00128, AA33G00252, AA33G00253, AA33G00299, AA33G00322, AA33G00338, AA345G00004, AA347G00006,
AA35G00055, AA35G00080, AA37G00036, AA37G00089, AA398G00001, AA39G00191, AA39G00270, AA39G00278, AA39G00292, AA39G00317, AA39G00365, AA39G00375, AA39G00393, AA39G00421, AA39G00605, AA39G00668, AA39G00724, AA39G00731, AA3G00166, AA40G00065, AA40G00212, AA40G00581, AA41G00055, AA420G00003, AA420G00004,
AA425G00006, AA430G00003, AA43G00014, AA43G00081, AA447G00006, AA44G00017, AA44G00149, AA44G00198, AA44G00241, AA44G00300, AA44G00318, AA44G00336, AA44G00575, AA44G00710, AA44G00712, AA454G00003, AA459G00006, AA46G00001, AA46G00014, AA46G00204, AA487G00002, AA48G00030, AA48G00044, AA4G00043, AA4G00055,
AA4G00077, AA4G00078, AA4G00093, AA4G00118, AA4G00176, AA4G00180, AA4G00312, AA503G00003, AA51G00001, AA537G00003, AA53G00217, AA53G00231, AA53G00256, AA53G00437, AA53G00685, AA53G00868, AA53G00876, AA53G00877, AA53G00922, AA53G01010, AA53G01027, AA53G01088, AA53G01096, AA53G01203, AA53G01241,
AA53G01265, AA53G01385, AA53G01401, AA54G00003, AA54G00077, AA54G00173, AA54G00220, AA54G00312, AA54G00351, AA55G00012, AA55G00017, AA55G00057, AA57G00126, AA57G00390, AA57G00445, AA59G00008, AA59G00025, AA59G00030, AA5G00123, AA5G00127, AA5G00143, AA5G00174, AA5G00214, AA60G00014, AA60G00019,
AA60G00096, AA60G00105, AA60G00257, AA60G00258, AA60G00260, AA61G00078, AA61G00227, AA61G00324, AA61G00379, AA61G00390, AA61G00409, AA61G00595, AA61G00635, AA61G00678, AA62G00015, AA62G00018, AA63G00022, AA649G00003, AA64G00027, AA658G00002, AA65G00050, AA65G00085, AA65G00086, AA68G00009, AA68G00010,
AA68G00011, AA69G00023, AA6G00154, AA6G00155, AA6G00302, AA6G00303, AA6G00332, AA74G00006, AA76G00024, AA76G00025, AA773G00002, AA78G00001, AA7G00137, AA805G00001, AA814G00002, AA81G00057, AA82G00013, AA82G00020, AA83G00011, AA83G00015, AA87G00028, AA87G00238, AA87G00255, AA87G00300, AA87G00312,
AA87G00335, AA87G00344, AA88G00015, AA89G00003, AA8G00011, AA8G00033, AA8G00088, AA8G00212, AA8G00220, AA8G00247, AA90G00021, AA91G00010, AA93G00088, AA93G00246, AA93G00256, AA94G00011, AA94G00016, AA98G00014, AA9G00004, AA9G00049, AA9G00087, AA9G00140, AA9G00148, AA9G00160

Regulon: AA31G00169 targets
